Organism: Micromonospora echinospora. Proteins placed by automatic annotation (unreviewed entries).

Member: phosphoenolpyruvate carboxykinase (GTP) (EC 4.1.1.32). Genes: pckG (GA0070618_1132, A0A1C4VC66)
  oxaloacetate + GTP = phosphoenolpyruvate + GDP + CO2 [RHEA:10388]
Member: fructose-bisphosphatase (EC 3.1.3.11). Genes: GA0070618_1115 (A0A1C4VBT4)
  beta-D-fructose 1,6-bisphosphate + H2O = beta-D-fructose 6-phosphate + phosphate [RHEA:11064]
Member: triose-phosphate isomerase (EC 5.3.1.1). Genes: tpiA (GA0070618_4055, A0A1C4YJX7)
  D-glyceraldehyde 3-phosphate = dihydroxyacetone phosphate [RHEA:18585]

Pathway: gluconeogenesis (carbohydrate biosynthesis) in Micromonospora echinospora.
